Taurine and hypotaurine metabolism - Nicotiana tomentosiformis
KEGG pathway nto00430
Organism: Nicotiana tomentosiformis (Eukaryotes > Plants > Eudicots > Nightshade family)
The steps and any description are KEGG's general ones. This genome's genes are matched to them by orthology.
Class: Metabolism > Metabolism of other amino acids

Reactions
* L-Cysteate => Taurine. L-Cysteate <=> Taurine + CO2 (R01682, EC 4.1.1.15). Catalysed by glutamate decarboxylase: 104108830, 104108891, 104110227, 104121151.
* Taurine => 5-L-Glutamyl-taurine. (5-L-Glutamyl)-peptide + Taurine <=> Peptide + 5-L-Glutamyl-taurine (R01687, EC 2.3.2.2). Catalysed by gamma-glutamyltranspeptidase / glutathione hydrolase / leukotriene-C4 hydrolase: 104098107, 104093031.
* 3-Sulfino-L-alanine => Hypotaurine. 3-Sulfino-L-alanine <=> Hypotaurine + CO2 (R02466, EC 4.1.1.15). Catalysed by glutamate decarboxylase: 104108830, 104108891, 104110227, 104121151.
* Hypotaurine => Taurine. Hypotaurine + NADPH + H+ + Oxygen <=> Taurine + NADP+ + H2O (R12959, EC 1.8.1.-). Catalysed by dimethylaniline monooxygenase (N-oxide forming) / hypotaurine monooxygenase: 104103649, 104101133, 104115695, 104096569.
